# Cadherin signaling - Prunus mume (Japanese apricot)
KEGG pathway pmum04519
Organism: Prunus mume (Japanese apricot) (Eukaryotes > Plants > Eudicots > Rose family)
Projected from a reference pathway through KEGG orthologs, so not all of it need apply to this organism.

## Interactions and regulation (reference wiring, genes placed by orthology)
Key: -> activation, -| inhibition, => induced expression, =| repressed expression, --- binding, -+- dissociation, ..> indirect effect, -/- lost interaction, ... state change.
the complex of BRK1 + GRL + PIR121 -> ARPC3 group (ARPC3, DIS1, ARP2, ARPC2B, DIS2, 103331595 [ARPC5], 103322764 [ARPC4], LOC103328750)
MKK6 -> LOC103322343 (phosphorylation)
the complex of BRK1 + GRL + PIR121 -> ARPC3 group

## Genes
103319001: shaggy-related protein kinase kappa [K03083; EC 2.7.11.26]
MKK6 (103340802): mitogen-activated protein kinase kinase 6 isoform X1 [K04368; EC 2.7.12.2]
LOC103322343 (103322343): mitogen-activated protein kinase homolog NTF6 [K04371; EC 2.7.11.24]
103321227: rac-like GTP-binding protein 5 [K04392]
103331558: rac-like GTP-binding protein ARAC4 [K04392]
103334911: rac-like GTP-binding protein ARAC3 [K04392]
103338312: rac-like GTP-binding protein 3 [K04392]
103340408: rac-like GTP-binding protein ARAC1 [K04392]
ROP9 (103340893): rac-like GTP-binding protein ARAC7 [K04392]
103342966: rac-like GTP-binding protein RAC2 [K04392]
103329701: histone acetyltransferase HAC12-like [K04498; EC 2.3.1.48]
HAC1 (103343166): histone acetyltransferase HAC1 [K04498; EC 2.3.1.48]
103328891: presenilin-like protein At1g08700 [K04505; EC 3.4.23.-]
PS2 (103338577): presenilin-like protein At2g29900 [K04505; EC 3.4.23.-]
PIR121 (103318732): protein PIR [K05749]
GRL (103325452): NCK-associated protein 1 [K05750]
BRK1 (103335390): chromosome 3 open reading frame 10 [K05752]
103331595: actin-related protein 2/3 complex subunit 5A [K05754]
103322764: actin-related protein 2/3 complex subunit 4 [K05755]
ARPC3 (103341172): actin-related protein 2/3 complex subunit 3 [K05756]
LOC103328750 (103328750): actin-related protein 2/3 complex subunit 1B [K05757]
ARPC2B (103323919): actin-related protein 2/3 complex subunit 2B [K05758]
DIS2 (103325551): LOW QUALITY PROTEIN: actin-related protein 2/3 complex subunit 2A [K05758]
103327143: presenilin enhancer 2 [K06170]
LOC103322484 (103322484): gamma-secretase subunit APH-1 [K06172]
LOC148920457 (148920457): gamma-secretase subunit APH-1 [K06172]
103318688: serine/threonine-protein phosphatase PP1 isozyme 2-like [K06269; EC 3.1.3.16]
103324103: serine/threonine-protein phosphatase PP1 [K06269; EC 3.1.3.16]
TOPP4 (103332536): serine/threonine-protein phosphatase PP1 isozyme 4 [K06269; EC 3.1.3.16]
103337592: serine/threonine-protein phosphatase PP1 [K06269; EC 3.1.3.16]
103342457: serine/threonine-protein phosphatase PP1-like [K06269; EC 3.1.3.16]
103343642: serine/threonine-protein phosphatase PP1 isoform X1 [K06269; EC 3.1.3.16]
103319563: 14-3-3-like protein [K06630]
103319610: 14-3-3-like protein GF14 kappa [K06630]
GRF11 (103319654): 14-3-3 protein 7 [K06630]
GRF12 (103321471): 14-3-3-like protein GF14 iota [K06630]
103324943: 14-3-3-like protein C [K06630]
103328304: 14-3-3-like protein D [K06630]
103329672: 14-3-3-like protein A [K06630]
103334262: 14-3-3-like protein GF14 kappa [K06630]
103336025: 14-3-3-like protein 16R [K06630]
103336788: MOB kinase activator-like 1A [K06685]
ARP2 (103330305): actin-related protein 2 [K17260]
DIS1 (103321877): actin-related protein 3 [K18584]
